A KEGG organism pathway
Organism: Pseudolactococcus piscium (Prokaryotes > Bacteria > Bacilli > Pseudolactococcus)
The steps and any description are KEGG's general ones. This genome's genes are matched to them by orthology.

Reactions:
  Phenylpyruvate <=> L-Phenylalanine. L-Phenylalanine + 2-Oxoglutarate <=> Phenylpyruvate + L-Glutamate (R00694, EC 2.6.1.9). Catalysed by histidinol-phosphate aminotransferase: hisC (LACPI_0025).
  2-Phenylacetamide => Phenylacetic acid. 2-Phenylacetamide + H2O <=> Phenylacetic acid + Ammonia (R02540, EC 3.5.1.4). Catalysed by amidase: LACPI_2263.
  Phenylethyl alcohol <=> Phenylacetaldehyde. Phenylethyl alcohol + NAD+ <=> Phenylacetaldehyde + NADH + H+ (R02611, EC 1.1.1.90). Catalysed by aryl-alcohol dehydrogenase: adhC (LACPI_0516).

The pathway described above: Phenylalanine metabolism - Pseudolactococcus piscium
KEGG pathway lpk00360
Class: Metabolism > Amino acid metabolism
